A KEGG organism pathway
Organism: Altererythrobacter epoxidivorans (Prokaryotes > Bacteria > Alphaproteobacteria > Altererythrobacter)
Projected from a reference pathway through KEGG orthologs, so not all of it need apply to this organism.

Reactions:
- UDP-glucose <=> UDP-glucuronate. UDP-glucose + H2O + 2 NAD+ <=> UDP-glucuronate + 2 NADH + 2 H+ (R00286, EC 1.1.1.22). Catalysed by UDPglucose 6-dehydrogenase: AMC99_01986.
- D-Glucose 1-phosphate => UDP-glucose. UTP + D-Glucose 1-phosphate <=> Diphosphate + UDP-glucose (R00289, EC 2.7.7.9). Catalysed by UTP--glucose-1-phosphate uridylyltransferase: AMC99_02397.
- D-Glucuronate <=> D-Fructuronate (R01482, EC 5.3.1.12). Catalysed by glucuronate isomerase: AMC99_00502.
- D-Fructuronate <=> D-Mannonate. D-Mannonate + NAD+ <=> D-Fructuronate + NADH + H+ (R02454, EC 1.1.1.57). Catalysed by fructuronate reductase: AMC99_00503.
- D-Galacturonate <=> D-Tagaturonate (R01983, EC 5.3.1.12). Catalysed by glucuronate isomerase: AMC99_00502.
- D-Altronate => 2-Dehydro-3-deoxy-D-gluconate. D-Altronate <=> 2-Dehydro-3-deoxy-D-gluconate + H2O (R01540, EC 4.2.1.7). Catalysed by altronate hydrolase: AMC99_00501.
- 2-Dehydro-3-deoxy-D-gluconate <=> (4S)-4,6-Dihydroxy-2,5-dioxohexanoate. 2-Dehydro-3-deoxy-D-gluconate + NAD+ <=> (4S)-4,6-Dihydroxy-2,5-dioxohexanoate + NADH + H+ (R01542, EC 1.1.1.127). Catalysed by 2-dehydro-3-deoxy-D-gluconate 5-dehydrogenase: AMC99_00489.
- D-Ribulose 5-phosphate <=> D-Xylulose 5-phosphate (R01529, EC 5.1.3.1). Catalysed by ribulose-phosphate 3-epimerase: AMC99_02446.

The pathway described above: Pentose and glucuronate interconversions - Altererythrobacter epoxidivorans
KEGG pathway aep00040
Class: Metabolism > Carbohydrate metabolism
